# Cell wall organisation > hemicellulose > xyloglucan > biosynthesis > galacturonosyltransferase (XUT1)

Organism: Amborella trichopoda
Source: MapMan bin assignment (PLAZA 5.0)

Genes assigned to this bin (2):
- ATR0661G365
- ATR0661G457

Identifier: 21.2.1.1.5
Parent bin: Cell wall organisation > hemicellulose > xyloglucan > biosynthesis
